Glycine biosynthesis in Oceanibaculum indicum P24

Class: Amino-acid biosynthesis. Proteins placed by automatic annotation (unreviewed entries).

Sub-pathway: glycine from L-serine
Step 1 of 1: glycine hydroxymethyltransferase (EC 2.1.2.1). Genes: glyA (P24_05034, K2KK48)
  (6R)-5,10-methylene-5,6,7,8-tetrahydrofolate + glycine + H2O = (6S)-5,6,7,8-tetrahydrofolate + L-serine [RHEA:15481]
